Organism: Glycine soja
Source: PlantRegMap
Method: promoter scan with the factor's binding motif, no further support

Genes with the motif in their promoter (590):
glysoja_014999, glysoja_006367, glysoja_007223, glysoja_009208, glysoja_047068, glysoja_034538, glysoja_009601, glysoja_048902, glysoja_040309, glysoja_047232, glysoja_006857, glysoja_010049, glysoja_023704, glysoja_025958, glysoja_049266, glysoja_046362, glysoja_047141, glysoja_017968, glysoja_025493, glysoja_014688, glysoja_040153, glysoja_014092, glysoja_011939, glysoja_027550, glysoja_013272,
glysoja_015159, glysoja_023587, glysoja_006374, glysoja_015982, glysoja_008455, glysoja_016531, glysoja_026783, glysoja_027535, glysoja_034836, glysoja_042440, glysoja_032094, glysoja_026522, glysoja_042227, glysoja_045748, glysoja_023808, glysoja_048699, glysoja_028559, glysoja_030429, glysoja_046520, glysoja_043217, glysoja_007485, glysoja_015680, glysoja_038104, glysoja_001419, glysoja_005654,
glysoja_001255, glysoja_026479, glysoja_004841, glysoja_007512, glysoja_012334, glysoja_033384, glysoja_024417, glysoja_037855, glysoja_025085, glysoja_023238, glysoja_032567, glysoja_046866, glysoja_020485, glysoja_012570, glysoja_041811, glysoja_041775, glysoja_004842, glysoja_020931, glysoja_021687, glysoja_010833, glysoja_040710, glysoja_027946, glysoja_019394, glysoja_036622, glysoja_031403,
glysoja_019031, glysoja_023705, glysoja_014613, glysoja_033716, glysoja_034257, glysoja_039851, glysoja_046078, glysoja_046425, glysoja_019190, glysoja_032318, glysoja_012336, glysoja_016375, glysoja_011352, glysoja_046989, glysoja_013804, glysoja_046993, glysoja_013851, glysoja_042190, glysoja_028278, glysoja_004534, glysoja_032038, glysoja_040230, glysoja_046249, glysoja_000604, glysoja_012921,
glysoja_026782, glysoja_039733, glysoja_025828, glysoja_003299, glysoja_012476, glysoja_003699, glysoja_049659, glysoja_029357, glysoja_043389, glysoja_011330, glysoja_024942, glysoja_024795, glysoja_019823, glysoja_020568, glysoja_048351, glysoja_004053, glysoja_014514, glysoja_048085, glysoja_010841, glysoja_049478, glysoja_019018, glysoja_044380, glysoja_020482, glysoja_024867, glysoja_030870,
glysoja_001685, glysoja_001662, glysoja_000398, glysoja_037153, glysoja_020850, glysoja_027805, glysoja_023019, glysoja_031162, glysoja_040122, glysoja_011202, glysoja_035131, glysoja_020706, glysoja_003754, glysoja_025407, glysoja_034953, glysoja_043882, glysoja_015650, glysoja_021201, glysoja_042192, glysoja_032067, glysoja_014706, glysoja_021385, glysoja_048864, glysoja_013333, glysoja_034719,
glysoja_021669, glysoja_036824, glysoja_035176, glysoja_042457, glysoja_022045, glysoja_035198, glysoja_040968, glysoja_032670, glysoja_037904, glysoja_010220, glysoja_034320, glysoja_004637, glysoja_045869, glysoja_037103, glysoja_045848, glysoja_019058, glysoja_032726, glysoja_041987, glysoja_000846, glysoja_021233, glysoja_024797, glysoja_000249, glysoja_022757, glysoja_039315, glysoja_010390,
glysoja_050367, glysoja_026913, glysoja_015562, glysoja_000381, glysoja_035844, glysoja_017882, glysoja_017574, glysoja_030746, glysoja_041563, glysoja_046601, glysoja_008678, glysoja_025376, glysoja_017268, glysoja_035484, glysoja_046253, glysoja_009665, glysoja_018158, glysoja_034457, glysoja_036045, glysoja_049578, glysoja_005839, glysoja_006727, glysoja_016376, glysoja_048423, glysoja_033948,
glysoja_049027, glysoja_009108, glysoja_014097, glysoja_022714, glysoja_024885, glysoja_034570, glysoja_009233, glysoja_017168, glysoja_042142, glysoja_042997, glysoja_002253, glysoja_037581, glysoja_033731, glysoja_029728, glysoja_037542, glysoja_038408, glysoja_002426, glysoja_007196, glysoja_007663, glysoja_019351, glysoja_037606, glysoja_039444, glysoja_024966, glysoja_014877, glysoja_033458,
glysoja_035287, glysoja_007729, glysoja_049495, glysoja_007554, glysoja_018090, glysoja_014971, glysoja_003295, glysoja_030982, glysoja_039510, glysoja_032839, glysoja_032764, glysoja_024582, glysoja_015727, glysoja_011935, glysoja_039443, glysoja_002206, glysoja_014807, glysoja_008555, glysoja_038236, glysoja_011550, glysoja_039814, glysoja_007616, glysoja_036088, glysoja_026609, glysoja_034316,
glysoja_003181, glysoja_039011, glysoja_000951, glysoja_002211, glysoja_007187, glysoja_047817, glysoja_024553, glysoja_021295, glysoja_041201, glysoja_011745, glysoja_016899, glysoja_028340, glysoja_007596, glysoja_038782, glysoja_020814, glysoja_008090, glysoja_043888, glysoja_000847, glysoja_037261, glysoja_014964, glysoja_001836, glysoja_019353, glysoja_009288, glysoja_020587, glysoja_004274,
glysoja_029277, glysoja_026200, glysoja_037236, glysoja_034560, glysoja_006029, glysoja_032672, glysoja_020954, glysoja_012207, glysoja_026520, glysoja_049918, glysoja_038294, glysoja_016107, glysoja_036487, glysoja_001669, glysoja_019349, glysoja_022988, glysoja_001292, glysoja_013340, glysoja_009136, glysoja_043863, glysoja_024848, glysoja_005041, glysoja_013259, glysoja_029596, glysoja_019240,
glysoja_009289, glysoja_006048, glysoja_035805, glysoja_029758, glysoja_010122, glysoja_011782, glysoja_027454, glysoja_026315, glysoja_007143, glysoja_047569, glysoja_012284, glysoja_025377, glysoja_004488, glysoja_047315, glysoja_020095, glysoja_012262, glysoja_039563, glysoja_015307, glysoja_035894, glysoja_017227, glysoja_008917, glysoja_010692, glysoja_009189, glysoja_008399, glysoja_000962,
glysoja_013172, glysoja_049858, glysoja_021597, glysoja_004582, glysoja_004681, glysoja_029399, glysoja_022507, glysoja_044221, glysoja_039130, glysoja_047447, glysoja_045680, glysoja_034361, glysoja_027034, glysoja_020405, glysoja_026787, glysoja_003261, glysoja_032266, glysoja_048863, glysoja_045791, glysoja_025945, glysoja_031163, glysoja_016092, glysoja_028828, glysoja_003547, glysoja_016159,
glysoja_044649, glysoja_038270, glysoja_008014, glysoja_013772, glysoja_041445, glysoja_028875, glysoja_031282, glysoja_043801, glysoja_001595, glysoja_016372, glysoja_017426, glysoja_039511, glysoja_022281, glysoja_025766, glysoja_018295, glysoja_009514, glysoja_025191, glysoja_008937, glysoja_034086, glysoja_007527, glysoja_011490, glysoja_003245, glysoja_006760, glysoja_019718, glysoja_031040,
glysoja_013157, glysoja_011065, glysoja_010825, glysoja_021099, glysoja_027598, glysoja_041535, glysoja_022037, glysoja_028243, glysoja_006345, glysoja_027074, glysoja_023170, glysoja_011626, glysoja_013226, glysoja_031893, glysoja_005006, glysoja_023995, glysoja_031619, glysoja_006542, glysoja_024186, glysoja_019658, glysoja_027676, glysoja_021930, glysoja_003139, glysoja_035887, glysoja_037572,
glysoja_044162, glysoja_008570, glysoja_016777, glysoja_037657, glysoja_034346, glysoja_007665, glysoja_033627, glysoja_024604, glysoja_012788, glysoja_003905, glysoja_023202, glysoja_027322, glysoja_039283, glysoja_002039, glysoja_046770, glysoja_049738, glysoja_029266, glysoja_042271, glysoja_020237, glysoja_041093, glysoja_006322, glysoja_006324, glysoja_023735, glysoja_017606, glysoja_021565,
glysoja_048439, glysoja_035373, glysoja_004364, glysoja_004970, glysoja_045016, glysoja_009903, glysoja_005013, glysoja_031307, glysoja_047222, glysoja_029652, glysoja_016254, glysoja_047383, glysoja_004747, glysoja_007671, glysoja_019238, glysoja_049175, glysoja_010214, glysoja_008405, glysoja_046311, glysoja_019358, glysoja_022426, glysoja_050280, glysoja_018723, glysoja_021870, glysoja_042680,
glysoja_042487, glysoja_016045, glysoja_035225, glysoja_021372, glysoja_019426, glysoja_029432, glysoja_029006, glysoja_046363, glysoja_017602, glysoja_018384, glysoja_012929, glysoja_041216, glysoja_003039, glysoja_014802, glysoja_021382, glysoja_018707, glysoja_015402, glysoja_028891, glysoja_035265, glysoja_025621, glysoja_011947, glysoja_046041, glysoja_037794, glysoja_036887, glysoja_047858,
glysoja_040254, glysoja_017418, glysoja_037077, glysoja_042193, glysoja_006543, glysoja_024965, glysoja_044271, glysoja_044627, glysoja_043629, glysoja_025198, glysoja_031973, glysoja_014884, glysoja_005558, glysoja_043950, glysoja_047634, glysoja_043664, glysoja_015024, glysoja_015114, glysoja_043007, glysoja_011027, glysoja_020739, glysoja_018011, glysoja_019412, glysoja_039779, glysoja_000291,
glysoja_015775, glysoja_046417, glysoja_026739, glysoja_024972, glysoja_032162, glysoja_033371, glysoja_048800, glysoja_032918, glysoja_001362, glysoja_023762, glysoja_024492, glysoja_022629, glysoja_003377, glysoja_034755, glysoja_004936, glysoja_004672, glysoja_040994, glysoja_045666, glysoja_049579, glysoja_047111, glysoja_019430, glysoja_036252, glysoja_018061, glysoja_016778, glysoja_007877,
glysoja_019452, glysoja_035348, glysoja_034228, glysoja_027960, glysoja_005705, glysoja_000848, glysoja_023329, glysoja_002638, glysoja_012587, glysoja_041138, glysoja_002007, glysoja_019161, glysoja_009008, glysoja_049700, glysoja_047024, glysoja_041569, glysoja_048379, glysoja_015958, glysoja_018974, glysoja_040334, glysoja_030248, glysoja_039336, glysoja_010927, glysoja_003238, glysoja_040539,
glysoja_029921, glysoja_031059, glysoja_038979, glysoja_043496, glysoja_000719, glysoja_001676, glysoja_003725, glysoja_014361, glysoja_026341, glysoja_037217, glysoja_031374, glysoja_045046, glysoja_032105, glysoja_010190, glysoja_025931, glysoja_020005, glysoja_048528, glysoja_020688, glysoja_038332, glysoja_050259, glysoja_039284, glysoja_014747, glysoja_000870, glysoja_034276, glysoja_010689,
glysoja_044568, glysoja_015744, glysoja_000629, glysoja_005108, glysoja_002201, glysoja_010215, glysoja_007629, glysoja_016071, glysoja_007313, glysoja_022420, glysoja_032664, glysoja_011643, glysoja_038096, glysoja_023634, glysoja_013310

Regulon: glysoja_017641 targets
